C5-Branched dibasic acid metabolism - Brevundimonas sp. AJA228-03
KEGG pathway brea00660
Organism: Brevundimonas sp. AJA228-03 (Prokaryotes > Bacteria > Alphaproteobacteria > Brevundimonas)
Projected from a reference pathway through KEGG orthologs, so not all of it need apply to this organism.
Class: Metabolism > Carbohydrate metabolism

[Isoleucine biosynthesis, pyruvate => 2-oxobutanoate (module M00535, partly present)]
1. Pyruvate => (R)-2-Methylmalate. Reaction R07399. No gene is listed for this step.
2. (R)-2-Methylmalate <=> 2-Methylmaleate. (R)-2-Methylmalate <=> 2-Methylmaleate + H2O (R03896, EC 4.2.1.35). Catalysed by 3-isopropylmalate/(R)-2-methylmalate dehydratase large subunit: leuC (HZ989_04395); 3-isopropylmalate/(R)-2-methylmalate dehydratase small subunit: leuD (HZ989_04400).
3. 2-Methylmaleate <=> D-erythro-3-Methylmalate. 2-Methylmaleate + H2O <=> D-erythro-3-Methylmalate (R03898, EC 4.2.1.35). Catalysed by 3-isopropylmalate/(R)-2-methylmalate dehydratase large subunit: leuC; 3-isopropylmalate/(R)-2-methylmalate dehydratase small subunit: leuD.
4. D-erythro-3-Methylmalate <=> 2-Oxobutanoate. 2-Oxobutanoate + CO2 + NADH + H+ <=> D-erythro-3-Methylmalate + NAD+ (R00994, EC 1.1.1.85). Catalysed by 3-isopropylmalate dehydrogenase: leuB (HZ989_04405).

[Further reactions]
- Pyruvate => (S)-2-Acetolactate. (S)-2-Acetolactate + CO2 <=> 2 Pyruvate (R00226, EC 2.2.1.6). Catalysed by acetolactate synthase I/II/III large subunit: HZ989_00475, HZ989_04380.
- Itaconate <=> Itaconyl-CoA. ATP + Itaconate + CoA <=> ADP + Orthophosphate + Itaconyl-CoA (R02404, EC 6.2.1.5). Catalysed by succinyl-CoA synthetase alpha subunit: sucD (HZ989_03220); succinyl-CoA synthetase beta subunit: sucC (HZ989_03215).
